AGORA2 Lactobacillus suebicus DSM 5007 KCTC 3549: Glutathione metabolism
Organism: Lactobacillus suebicus DSM 5007 KCTC 3549
3 reactions and 6 genes.
Reactions are grouped by the subsystem they have in other AGORA2 strains.

1. Alanyl Aminopeptidase (Cys-Gly), EC 3.4.11.1, 3.4.11.2, 3.4.11.23, 3.4.13.-, 3.4.13.18
   L-cysteinylglycine + H2O → L-cysteine + Glycine  (cytoplasm)
   Genes: GSK_RS10940 or GSK_RS04170 or GSK_RS06060
   Rhea 28786; KEGG R00899; MetaNetX MNXR95828

2. Gamma-Glutamylcysteine Synthetase, EC 6.3.2.2
   ATP + L-cysteine + L-glutamate → ADP + gamma-L-Glutamyl-L-cysteine + H+ + phosphate  (cytoplasm)
   Genes: GSK_RS04080 or GSK_RS01760 or GSK_RS05430
   Rhea 13288; KEGG R00894; MetaNetX MNXR100074

3. Glutathione Synthetase, EC 6.3.2.3
   ATP + gamma-L-Glutamyl-L-cysteine + Glycine → ADP + Reduced glutathione + H+ + phosphate  (cytoplasm)
   Genes: GSK_RS05430
   Rhea 13560; KEGG R00497; MetaNetX MNXR100450

Genes: GSK_RS10940, GSK_RS04170, GSK_RS06060, GSK_RS04080, GSK_RS01760, GSK_RS05430